Biosynthesis of unsaturated fatty acids - Phragmites australis (common reed)
KEGG pathway paua01040
Organism: Phragmites australis (common reed) (Eukaryotes > Plants > Monocots > Grass family)
Projected from a reference pathway through KEGG orthologs, so not all of it need apply to this organism.
Class: Metabolism > Lipid metabolism

## beta-Oxidation, peroxisome, VLCFA (module M00861, partly present)
(1) (6Z,9Z,12Z,15Z,18Z,21Z)-Tetracosahexaenoyl-CoA => (2E,6Z,9Z,12Z,15Z,18Z,21Z)-Tetracosaheptaenoyl-CoA. (6Z,9Z,12Z,15Z,18Z,21Z)-Tetracosahexaenoyl-CoA + Oxygen <=> (2E,6Z,9Z,12Z,15Z,18Z,21Z)-Tetracosaheptaenoyl-CoA + Hydrogen peroxide (R07934, EC 1.3.3.6). Catalysed by acyl-CoA oxidase: 133883756, 133885206, 133886768, 133887034, 133926072, 133926781, 133928519, 133931044.
(2) (2E,6Z,9Z,12Z,15Z,18Z,21Z)-Tetracosaheptaenoyl-CoA => (3R,6Z,9Z,12Z,15Z,18Z,21Z)-3-Hydroxytetracosahexaenoyl-CoA. Reaction R07935. No gene is listed for this step.
(3) (3R,6Z,9Z,12Z,15Z,18Z,21Z)-3-Hydroxytetracosahexaenoyl-CoA => (6Z,9Z,12Z,15Z,18Z,21Z)-3-Oxotetracosahexaenoyl-CoA. Reaction R07936. No gene is listed for this step.
(4) (6Z,9Z,12Z,15Z,18Z,21Z)-3-Oxotetracosahexaenoyl-CoA => (4Z,7Z,10Z,13Z,16Z,19Z)-Docosahexaenoyl-CoA. (4Z,7Z,10Z,13Z,16Z,19Z)-Docosahexaenoyl-CoA + Acetyl-CoA <=> CoA + (6Z,9Z,12Z,15Z,18Z,21Z)-3-Oxotetracosahexaenoyl-CoA (R07937, EC 2.3.1.16). Catalysed by acetyl-CoA acyltransferase 1: 133903518, 133907409, 133920102, 133920919.
(5) New starting compound: (6Z,9Z,12Z,15Z,18Z)-Tetracosapentaenoyl-CoA => (2E,6Z,9Z,12Z,15Z,18Z)-Tetracosahexaenoyl-CoA. (6Z,9Z,12Z,15Z,18Z)-Tetracosapentaenoyl-CoA + Oxygen <=> (2E,6Z,9Z,12Z,15Z,18Z)-Tetracosahexaenoyl-CoA + Hydrogen peroxide (R07950, EC 1.3.3.6). Catalysed by acyl-CoA oxidase: 133883756, 133885206, 133886768, 133887034, 133926072, 133926781, 133928519, 133931044.
(6) (2E,6Z,9Z,12Z,15Z,18Z)-Tetracosahexaenoyl-CoA => (3R,6Z,9Z,12Z,15Z,18Z)-3-Hydroxytetracosapentaenoyl-CoA. Reaction R07951. No gene is listed for this step.
(7) (3R,6Z,9Z,12Z,15Z,18Z)-3-Hydroxytetracosapentaenoyl-CoA => (6Z,9Z,12Z,15Z,18Z)-3-Oxotetracosapentaenoyl-CoA. Reaction R07952. No gene is listed for this step.
(8) (6Z,9Z,12Z,15Z,18Z)-3-Oxotetracosapentaenoyl-CoA => (4Z,7Z,10Z,13Z,16Z)-Docosapentaenoyl-CoA. (4Z,7Z,10Z,13Z,16Z)-Docosapentaenoyl-CoA + Acetyl-CoA <=> CoA + (6Z,9Z,12Z,15Z,18Z)-3-Oxotetracosapentaenoyl-CoA (R07953, EC 2.3.1.16). Catalysed by acetyl-CoA acyltransferase 1: 133903518, 133907409, 133920102, 133920919.

## Further reactions
- (4Z,7Z,10Z,13Z,16Z,19Z)-Docosahexaenoyl-CoA => (4Z,7Z,10Z,13Z,16Z,19Z)-Docosahexaenoic acid. (4Z,7Z,10Z,13Z,16Z,19Z)-Docosahexaenoyl-CoA + H2O <=> CoA + (4Z,7Z,10Z,13Z,16Z,19Z)-Docosahexaenoic acid (R08180, EC 3.1.2.2). Catalysed by acyl-coenzyme A thioesterase 1/2/4: 133887881, 133924739.
- Palmitoyl-CoA => Hexadecanoic acid. Palmitoyl-CoA + H2O <=> CoA + Hexadecanoic acid (R01274, EC 3.1.2.2). Catalysed by acyl-coenzyme A thioesterase 1/2/4: 133887881, 133924739.
- Octadecanoyl-[acyl-carrier protein] => Oleoyl-[acyl-carrier protein]. Octadecanoyl-[acyl-carrier protein] + 2 Reduced ferredoxin + Oxygen + 2 H+ <=> Oleoyl-[acyl-carrier protein] + 2 Oxidized ferredoxin + 2 H2O (R03370, EC 1.14.19.2). Catalysed by acyl-[acyl-carrier protein] desaturase: 133888090, 133895812, 133903347, 133903598, 133903633, 133909308, 133909474, 133911109, 133918967, 133924072, 133925837, 133926044, 133927387, 133931073.
- 3-Oxostearoyl-CoA + NADPH + H+ => NADP+ + 3-Hydroxyoctadecanoyl-CoA. 3-Oxostearoyl-CoA + NADPH + H+ <=> 3-Hydroxyoctadecanoyl-CoA + NADP+ (R07759, EC 1.1.1.330). Catalysed by 17beta-estradiol 17-dehydrogenase / very-long-chain 3-oxoacyl-CoA reductase: 133900592, 133900718, 133919223, 133921835, 133923558, 133926694, 133931401.
- 3-Hydroxyoctadecanoyl-CoA => (2E)-Octadecenoyl-CoA. 3-Hydroxyoctadecanoyl-CoA <=> (2E)-Octadecenoyl-CoA + H2O (R07760, EC 4.2.1.134). Catalysed by very-long-chain (3R)-3-hydroxyacyl-CoA dehydratase: 133884105, 133891077, 133929030.
- NADPH + H+ + (2E)-Octadecenoyl-CoA => Stearoyl-CoA. (2E)-Octadecenoyl-CoA + NADPH + H+ <=> Stearoyl-CoA + NADP+ (R07761, EC 1.3.1.93). Catalysed by very-long-chain enoyl-CoA reductase: 133891158, 133896499.
- Oleoyl-CoA => (9Z)-Octadecenoic acid. Oleoyl-CoA + H2O <=> CoA + (9Z)-Octadecenoic acid (R08176, EC 3.1.2.2). Catalysed by acyl-coenzyme A thioesterase 1/2/4: 133887881, 133924739.
- Links Oleoyl-CoA and Linoleoyl-CoA. Oleoyl-CoA + 2 Ferrocytochrome b5 + Oxygen + 2 H+ <=> Linoleoyl-CoA + 2 Ferricytochrome b5 + 2 H2O (R11043, EC 1.14.19.6). Catalysed by omega-6 fatty acid desaturase / acyl-lipid omega-6 desaturase (Delta-12 desaturase): 133919667, 133921375.
- gamma-Linolenoyl-CoA => (6Z,9Z,12Z)-Octadecatrienoic acid. gamma-Linolenoyl-CoA + H2O <=> CoA + (6Z,9Z,12Z)-Octadecatrienoic acid (R08181, EC 3.1.2.2). Catalysed by acyl-coenzyme A thioesterase 1/2/4: 133887881, 133924739.
- Linoleoyl-CoA => Linoleate. Linoleoyl-CoA + H2O <=> CoA + Linoleate (R08177, EC 3.1.2.2). Catalysed by acyl-coenzyme A thioesterase 1/2/4: 133887881, 133924739.
- (9Z,12Z,15Z)-Octadecatrienoyl-CoA => (9Z,12Z,15Z)-Octadecatrienoic acid. (9Z,12Z,15Z)-Octadecatrienoyl-CoA + H2O <=> CoA + (9Z,12Z,15Z)-Octadecatrienoic acid (R08178, EC 3.1.2.2). Catalysed by acyl-coenzyme A thioesterase 1/2/4: 133887881, 133924739.
- Stearoyl-CoA => Octadecanoic acid. Stearoyl-CoA + H2O <=> CoA + Octadecanoic acid (R08174, EC 3.1.2.2). Catalysed by acyl-coenzyme A thioesterase 1/2/4: 133887881, 133924739.
- Eicosanoyl-CoA => Icosanoic acid. Eicosanoyl-CoA + H2O <=> CoA + Icosanoic acid (R08175, EC 3.1.2.2). Catalysed by acyl-coenzyme A thioesterase 1/2/4: 133887881, 133924739.
- (5Z,8Z,11Z,14Z,17Z)-Icosapentaenoyl-CoA => (5Z,8Z,11Z,14Z,17Z)-Icosapentaenoic acid. (5Z,8Z,11Z,14Z,17Z)-Icosapentaenoyl-CoA + H2O <=> CoA + (5Z,8Z,11Z,14Z,17Z)-Icosapentaenoic acid (R08179, EC 3.1.2.2). Catalysed by acyl-coenzyme A thioesterase 1/2/4: 133887881, 133924739.
- 8,11,14-Eicosatrienoyl-CoA => Dihomo-gamma-linolenate. 8,11,14-Eicosatrienoyl-CoA + H2O <=> CoA + Dihomo-gamma-linolenate (R08182, EC 3.1.2.2). Catalysed by acyl-coenzyme A thioesterase 1/2/4: 133887881, 133924739.
- Arachidonyl-CoA => Arachidonate. Arachidonyl-CoA + H2O <=> CoA + Arachidonate (R08183, EC 3.1.2.2). Catalysed by acyl-coenzyme A thioesterase 1/2/4: 133887881, 133924739.

## Modules complete in this genome
- Fatty acid elongation in endoplasmic reticulum (M00415)
